A KEGG organism pathway
Organism: Celeribacter marinus (Prokaryotes > Bacteria > Alphaproteobacteria > Celeribacter)
Projected from a reference pathway through KEGG orthologs, so not all of it need apply to this organism.

## Reactions
* 3-Methyl-cis,cis-hexadienedioate => 4-Methylmuconolactone. 4-Methylmuconolactone <=> 3-Methyl-cis,cis-hexadienedioate (R05300, EC 5.5.1.1). Catalysed by muconate cycloisomerase: IMCC12053_2587.
* 3-Methyl-cis,cis-hexadienedioate <=> 3-Methylmuconolactone (R09229, EC 5.5.1.1). Catalysed by muconate cycloisomerase: IMCC12053_2587.

This pathway is Toluene degradation - Celeribacter marinus.
KEGG pathway cmar00623
Class: Metabolism > Xenobiotics biodegradation and metabolism
